MapMan bin: Protein modification > targeting peptide maturation > endomembrane system > gamma secretase complex > component NCT
Species: Durio zibethinus
Database: MapMan bin assignment (PLAZA 5.0)
Identifier: 18.11.1.5.2
Parent bin: Protein modification > targeting peptide maturation > endomembrane system > gamma secretase complex

Genes assigned to this bin (1):
- Duzib128G1814
